# Arginine biosynthesis - Pseudomonas wenzhouensis
KEGG pathway pwz00220
Organism: Pseudomonas wenzhouensis (Prokaryotes > Bacteria > other Gammaproteobacteria > Pseudomonas)
Projected from a reference pathway through KEGG orthologs, so not all of it need apply to this organism.
Class: Metabolism > Amino acid metabolism

Arginine biosynthesis, ornithine => arginine (module M00844, complete in this genome)
1) Carbamoyl phosphate + L-Ornithine => L-Citrulline. Carbamoyl phosphate + L-Ornithine <=> Orthophosphate + L-Citrulline (R01398, EC 2.1.3.3). Catalysed by ornithine carbamoyltransferase: J7655_04975, argF (J7655_15310).
2) L-Citrulline + L-Aspartate => N-(L-Arginino)succinate. ATP + L-Citrulline + L-Aspartate <=> AMP + Diphosphate + N-(L-Arginino)succinate (R01954, EC 6.3.4.5). Catalysed by argininosuccinate synthase: J7655_14710.
3) N-(L-Arginino)succinate => L-Arginine + Fumarate. N-(L-Arginino)succinate <=> Fumarate + L-Arginine (R01086, EC 4.3.2.1). Catalysed by argininosuccinate lyase: argH (J7655_01695).

Arginine biosynthesis, glutamate => acetylcitrulline => arginine (module M00845, partly present)
1) L-Glutamate => N-Acetyl-L-glutamate. Acetyl-CoA + L-Glutamate <=> CoA + N-Acetyl-L-glutamate (R00259, EC 2.3.1.1). Catalysed by glutamate N-acetyltransferase / amino-acid N-acetyltransferase: argJ (J7655_04395); amino-acid N-acetyltransferase: argA (J7655_02065).
2) N-Acetyl-L-glutamate => N-Acetyl-L-glutamate 5-phosphate. ATP + N-Acetyl-L-glutamate <=> ADP + N-Acetyl-L-glutamate 5-phosphate (R02649, EC 2.7.2.8). Catalysed by acetylglutamate kinase: argB (J7655_20540).
3) N-Acetyl-L-glutamate 5-phosphate => N-Acetyl-L-glutamate 5-semialdehyde. N-Acetyl-L-glutamate 5-semialdehyde + Orthophosphate + NADP+ <=> N-Acetyl-L-glutamate 5-phosphate + NADPH + H+ (R03443, EC 1.2.1.38). Catalysed by N-acetyl-gamma-glutamyl-phosphate reductase: J7655_18530.
4) N-Acetyl-L-glutamate 5-semialdehyde => N-Acetylornithine. Reaction R02283. No gene is listed for this step.
5) N-Acetylornithine + Carbamoyl phosphate => N-Acetyl-L-citrulline. Reaction R07245. No gene is listed for this step.
6) N-Acetyl-L-citrulline => L-Citrulline. N-Acetyl-L-citrulline + H2O <=> Acetate + L-Citrulline (R09107, EC 3.5.1.16). Catalysed by acetylornithine deacetylase: argE (J7655_02060).
7) L-Citrulline + L-Aspartate => N-(L-Arginino)succinate. Reaction R01954 (J7655_14710), as in step 2 of module M00844.
8) N-(L-Arginino)succinate => L-Arginine + Fumarate. Reaction R01086 (argH), as in step 3 of module M00844.

Ornithine biosynthesis, glutamate => ornithine (module M00028, partly present)
1) L-Glutamate => N-Acetyl-L-glutamate. Reaction R00259 (argJ, argA), as in step 1 of module M00845.
2) N-Acetyl-L-glutamate => N-Acetyl-L-glutamate 5-phosphate. Reaction R02649 (argB), as in step 2 of module M00845.
3) N-Acetyl-L-glutamate 5-phosphate => N-Acetyl-L-glutamate 5-semialdehyde. Reaction R03443 (J7655_18530), as in step 3 of module M00845.
4) N-Acetyl-L-glutamate 5-semialdehyde => N-Acetylornithine. Reaction R02283. No gene is listed for this step.
5) N-Acetylornithine => L-Ornithine. N-Acetylornithine + H2O <=> Acetate + L-Ornithine (R00669, EC 3.5.1.16). Catalysed by acetylornithine deacetylase: argE. Alternatively: N-Acetylornithine + L-Glutamate <=> L-Ornithine + N-Acetyl-L-glutamate (R02282, EC 2.3.1.35). Catalysed by glutamate N-acetyltransferase / amino-acid N-acetyltransferase: argJ.

Ornithine-ammonia cycle (module M00978, partly present)
1) Ammonia => L-Glutamine. ATP + L-Glutamate + Ammonia <=> ADP + Orthophosphate + L-Glutamine (R00253, EC 6.3.1.2). Catalysed by glutamine synthetase: J7655_01110, J7655_02005, J7655_02010, J7655_12215, glnA (J7655_19590), J7655_20480.
2) L-Glutamine => Carbamoyl phosphate. 2 ATP + L-Glutamine + HCO3- + H2O <=> 2 ADP + Orthophosphate + L-Glutamate + Carbamoyl phosphate (R00575, EC 6.3.5.5). Catalysed by carbamoyl-phosphate synthase large subunit: carB (J7655_16645); carbamoyl-phosphate synthase small subunit: carA (J7655_16650).
3) Carbamoyl phosphate => L-Citrulline. Reaction R01398 (J7655_04975, argF), as in step 1 of module M00844.
4) L-Citrulline => N-(L-Arginino)succinate. Reaction R01954 (J7655_14710), as in step 2 of module M00844.
5) N-(L-Arginino)succinate => L-Arginine. Reaction R01086 (argH), as in step 3 of module M00844.
6) L-Arginine => CO2 + Ammonia. Reaction R13308. No gene is listed for this step.

Further reactions
  L-Glutamate <=> Ammonia. L-Glutamate + NAD+ + H2O <=> 2-Oxoglutarate + Ammonia + NADH + H+ (R00243, EC 1.4.1.2). Catalysed by glutamate dehydrogenase: J7655_07910.
  Ammonia <=> Carbamoyl phosphate. ATP + Ammonia + HCO3- <=> ADP + Carbamoyl phosphate + H2O (R00150, EC 2.7.2.2). Catalysed by carbamate kinase: arcC (J7655_04970).
  L-Glutamate <=> Ammonia. L-Glutamate + NADP+ + H2O <=> 2-Oxoglutarate + Ammonia + NADPH + H+ (R00248, EC 1.4.1.4). Catalysed by glutamate dehydrogenase (NADP+): gdhA (J7655_12875).
  L-Arginine <=> L-Citrulline. L-Arginine + H2O <=> L-Citrulline + Ammonia (R00552, EC 3.5.3.6). Catalysed by arginine deiminase: arcA (J7655_04980).
  L-Glutamine => Ammonia. L-Glutamine + H2O <=> L-Glutamate + Ammonia (R00256, EC 3.5.1.2, 6.3.5.5). Catalysed by glutaminase: glsB (J7655_00920); carbamoyl-phosphate synthase large subunit: carB; carbamoyl-phosphate synthase small subunit: carA.
  Urea <=> Urea-1-carboxylate. ATP + Urea + HCO3- <=> ADP + Orthophosphate + Urea-1-carboxylate (R00774, EC 6.3.4.6). Catalysed by urea/guanidine carboxylase: uca (J7655_03480).
  Urea-1-carboxylate => CO2. Urea-1-carboxylate + H2O <=> 2 CO2 + 2 Ammonia (R00005, EC 3.5.1.54). Catalysed by allophanate hydrolase: atzF (J7655_03490).
  Urea => Ammonia + HCO3-. Urea + 2 H2O <=> HCO3- + 2 Ammonia (R13420, EC 3.5.1.5). Catalysed by urease subunit alpha: ureC (J7655_03425); urease subunit beta: J7655_03430; urease subunit gamma: ureA (J7655_03440).
  2-Oxoglutarate => L-Glutamate. L-Alanine + 2-Oxoglutarate <=> Pyruvate + L-Glutamate (R00258, EC 2.6.1.2). Catalysed by alanine-synthesizing transaminase: J7655_11735.
  2-Oxoglutarate => L-Glutamate. L-Aspartate + 2-Oxoglutarate <=> Oxaloacetate + L-Glutamate (R00355, EC 2.6.1.1). Catalysed by aspartate aminotransferase: J7655_06935.

Compounds on the reference map, across all species
CO2; Ammonia; L-Glutamate; 2-Oxoglutarate; L-Aspartate; L-Arginine; L-Glutamine; L-Ornithine; Urea; Fumarate; Carbamoyl phosphate; HCO3-; L-Citrulline; N-Acetylornithine; N-Acetyl-L-glutamate; Urea-1-carboxylate; N-Acetyl-L-glutamate 5-semialdehyde; N-(L-Arginino)succinate; N-Acetyl-L-glutamate 5-phosphate; N-Acetyl-L-citrulline; LysW-L-glutamate; LysW-L-glutamyl 5-phosphate; LysW-L-glutamate 5-semialdehyde; LysW-L-ornithine

Modules complete in this genome
  Arginine biosynthesis, ornithine => arginine (M00844)

Related pathways
  Citrate cycle (TCA cycle); Pyrimidine metabolism; Alanine, aspartate and glutamate metabolism; Arginine and proline metabolism; D-Amino acid metabolism; Nitrogen metabolism
